Heparan sulfate biosynthesis in Toxocara canis

Class: Glycan metabolism. Proteins placed by automatic annotation (unreviewed entries).

Member: protein xylosyltransferase (EC 2.4.2.26). Genes: sqv-6 (Tcan_13772, A0A0B2VXS9), A0A183TX70
  L-seryl-[protein] + UDP-alpha-D-xylose = 3-O-(beta-D-xylosyl)-L-seryl-[protein] + UDP + H(+) [RHEA:50192]
Other members. Genes: hst-1 (Tcan_12905, A0A0B2W5L1), A0A183UK60
